UDP-N-acetyl-alpha-D-glucosamine biosynthesis in Mycobacterium conspicuum

Class: Nucleotide-sugar biosynthesis. Proteins placed by automatic annotation (unreviewed entries).

Sub-pathway: UDP-N-acetyl-alpha-D-glucosamine from N-acetyl-alpha-D-glucosamine 1-phosphate
Step 1 of 1: UDP-N-acetylglucosamine diphosphorylase (EC 2.7.7.23); glucosamine-1-phosphate N-acetyltransferase (EC 2.3.1.157). Genes: glmU (MCNS_42930, A0A1X1T8T9)
  N-acetyl-alpha-D-glucosamine 1-phosphate + UTP + H(+) = UDP-N-acetyl-alpha-D-glucosamine + diphosphate [RHEA:13509]
  alpha-D-glucosamine 1-phosphate + acetyl-CoA = N-acetyl-alpha-D-glucosamine 1-phosphate + CoA + H(+) [RHEA:13725]
